Isopentenyl diphosphate biosynthesis via DXP pathway in Shewanella fodinae

Class: Isoprenoid biosynthesis. Proteins placed by automatic annotation (unreviewed entries).

Sub-pathway: isopentenyl diphosphate from 1-deoxy-D-xylulose 5-phosphate
Step 1 of 6: 1-deoxy-D-xylulose-5-phosphate reductoisomerase (EC 1.1.1.267). Genes: dxr (EDC91_104138, A0A4R2FFF2)
  2-C-methyl-D-erythritol 4-phosphate + NADP(+) = 1-deoxy-D-xylulose 5-phosphate + NADPH + H(+) [RHEA:13717]
Step 2 of 6: 2-C-methyl-D-erythritol 4-phosphate cytidylyltransferase (EC 2.7.7.60). Genes: ispD (EDC91_104189, A0A4R2FEM7)
  2-C-methyl-D-erythritol 4-phosphate + CTP + H(+) = 4-CDP-2-C-methyl-D-erythritol + diphosphate [RHEA:13429]
Step 3 of 6: 4-(cytidine 5'-diphospho)-2-C-methyl-D-erythritol kinase (EC 2.7.1.148). Genes: ispE (EDC91_12012, A0A4R2F635)
  4-CDP-2-C-methyl-D-erythritol + ATP = 4-CDP-2-C-methyl-D-erythritol 2-phosphate + ADP + H(+) [RHEA:18437]
Step 4 of 6: 2-C-methyl-D-erythritol 2,4-cyclodiphosphate synthase (EC 4.6.1.12). Genes: ispF (EDC91_104190, A0A4R2FMD7)
  4-CDP-2-C-methyl-D-erythritol 2-phosphate = 2-C-methyl-D-erythritol 2,4-cyclic diphosphate + CMP [RHEA:23864]
Step 5 of 6: (E)-4-hydroxy-3-methylbut-2-enyl-diphosphate synthase (flavodoxin) (EC 1.17.7.3). Genes: ispG (EDC91_12629, A0A4R2FGT1)
  (2E)-4-hydroxy-3-methylbut-2-enyl diphosphate + oxidized [flavodoxin] + H2O + 2 H(+) = 2-C-methyl-D-erythritol 2,4-cyclic diphosphate + reduced [flavodoxin] [RHEA:43604]
Step 6 of 6: 4-hydroxy-3-methylbut-2-enyl diphosphate reductase (EC 1.17.7.4). Genes: ispH (EDC91_10899, A0A4V2RSK3)
  dimethylallyl diphosphate + 2 oxidized [2Fe-2S]-[ferredoxin] + H2O = (2E)-4-hydroxy-3-methylbut-2-enyl diphosphate + 2 reduced [2Fe-2S]-[ferredoxin] + 2 H(+) [RHEA:24825]
  isopentenyl diphosphate + 2 oxidized [2Fe-2S]-[ferredoxin] + H2O = (2E)-4-hydroxy-3-methylbut-2-enyl diphosphate + 2 reduced [2Fe-2S]-[ferredoxin] + 2 H(+) [RHEA:24488]
